A KEGG organism pathway
Organism: Kosakonia sacchari (Prokaryotes > Bacteria > Enterobacteria > Kosakonia)
Derived from the reference map by orthology, which does not show that the pathway is active here.

Reaction sequence 1:
Step 1: Pyruvate + Thiamin diphosphate => 2-(alpha-Hydroxyethyl)thiamine diphosphate. Pyruvate + Thiamin diphosphate <=> 2-(alpha-Hydroxyethyl)thiamine diphosphate + CO2 (R00014, EC 1.2.4.1). Catalysed by pyruvate dehydrogenase E1 component: C813_11180.
Step 2: 2-(alpha-Hydroxyethyl)thiamine diphosphate + Enzyme N6-(lipoyl)lysine <=> [Dihydrolipoyllysine-residue acetyltransferase] S-acetyldihydrolipoyllysine + Thiamin diphosphate (R03270, EC 1.2.4.1). Catalysed by pyruvate dehydrogenase E1 component: C813_11180.
Step 3: [Dihydrolipoyllysine-residue acetyltransferase] S-acetyldihydrolipoyllysine <=> Acetyl-CoA + Enzyme N6-(dihydrolipoyl)lysine. Acetyl-CoA + Enzyme N6-(dihydrolipoyl)lysine <=> CoA + [Dihydrolipoyllysine-residue acetyltransferase] S-acetyldihydrolipoyllysine (R02569, EC 2.3.1.12). Catalysed by pyruvate dehydrogenase E2 component (dihydrolipoyllysine-residue acetyltransferase): aceF (C813_11175).
- Alternative to steps 1-3: Pyruvate => Acetyl-CoA. Pyruvate + CoA + NAD+ <=> Acetyl-CoA + CO2 + NADH + H+ (R00209, EC 1.2.1.104). Catalysed by pyruvate dehydrogenase E1 component: C813_11180; dihydrolipoyl dehydrogenase: C813_11170; pyruvate dehydrogenase E2 component (dihydrolipoyllysine-residue acetyltransferase): aceF. Alternatively: 2 Reduced ferredoxin + Acetyl-CoA + CO2 + 2 H+ <=> 2 Oxidized ferredoxin + Pyruvate + CoA (R01196, EC 1.2.7.1). Catalysed by pyruvate-ferredoxin/flavodoxin oxidoreductase: C813_02750, C813_03815. Alternatively: Pyruvate + CoA + Oxidized flavodoxin <=> Acetyl-CoA + CO2 + Reduced flavodoxin (R10866, EC 1.2.8.1). Catalysed by pyruvate-ferredoxin/flavodoxin oxidoreductase: C813_02750, C813_03815.
Step 4: Enzyme N6-(dihydrolipoyl)lysine <=> Enzyme N6-(lipoyl)lysine. Enzyme N6-(dihydrolipoyl)lysine + NAD+ <=> Enzyme N6-(lipoyl)lysine + NADH + H+ (R07618, EC 1.8.1.4). Catalysed by dihydrolipoyl dehydrogenase: C813_11170.

Reaction sequence 2:
Step 1: Acetyl-CoA <=> Acetyl phosphate. Acetyl-CoA + Orthophosphate <=> CoA + Acetyl phosphate (R00230, EC 2.3.1.8). Catalysed by phosphate acetyltransferase: C813_23075.
Step 2: Acetyl phosphate <=> Acetate. ATP + Acetate <=> ADP + Acetyl phosphate (R00315, EC 2.7.2.1). Catalysed by acetate kinase: C813_23080.

Further reactions:
- (S)-Malate <=> Pyruvate + CO2. (S)-Malate + NADP+ <=> Pyruvate + CO2 + NADPH + H+ (R00216, EC 1.1.1.40). Catalysed by malate dehydrogenase (oxaloacetate-decarboxylating)(NADP+): C813_22375.
- Oxaloacetate <=> (S)-Malate. (S)-Malate + NAD+ <=> Oxaloacetate + NADH + H+ (R00342, EC 1.1.1.37). Catalysed by malate dehydrogenase: C813_17990.
- Phosphoenolpyruvate => Pyruvate. ATP + Pyruvate <=> ADP + Phosphoenolpyruvate (R00200, EC 2.7.1.40). Catalysed by pyruvate kinase: C813_01040, C813_04745.
- Acetyl phosphate => Acetate. Acetyl phosphate + H2O <=> Acetate + Orthophosphate (R00317, EC 3.6.1.7). Catalysed by acylphosphatase: C813_24870.
- Acetyl-CoA + Formate <=> Pyruvate. Acetyl-CoA + Formate <=> CoA + Pyruvate (R00212, EC 2.3.1.54). Catalysed by formate C-acetyltransferase: C813_06860.
- Acetate <=> Acetyl adenylate. ATP + Acetate <=> Diphosphate + Acetyl adenylate (R00316, EC 6.2.1.1). Catalysed by acetyl-CoA synthetase: C813_13540.
- Acetyl adenylate <=> Acetyl-CoA. Acetyl adenylate + CoA <=> AMP + Acetyl-CoA (R00236, EC 6.2.1.1). Catalysed by acetyl-CoA synthetase: C813_13540.
- (S)-Malate <=> Pyruvate. (S)-Malate + NAD+ <=> Pyruvate + CO2 + NADH + H+ (R00214, EC 1.1.1.38). Catalysed by malate dehydrogenase (oxaloacetate-decarboxylating): C813_03460.
- Pyruvate => Acetate. Pyruvate + Ubiquinone + H2O <=> Acetate + Ubiquinol + CO2 (R03145, EC 1.2.5.1). Catalysed by pyruvate dehydrogenase (quinone): C813_03565, C813_07030.
- Acetyl-CoA => Malonyl-CoA. ATP + Acetyl-CoA + HCO3- <=> ADP + Orthophosphate + Malonyl-CoA (R00742, EC 6.4.1.2). Catalysed by acetyl-CoA carboxylase, biotin carboxylase subunit: C813_17870; acetyl-CoA carboxylase carboxyl transferase subunit alpha: C813_10865; acetyl-CoA carboxylase carboxyl transferase subunit beta: C813_22985; acetyl-CoA carboxylase biotin carboxyl carrier protein: C813_17875.
- Pyruvate <=> (R)-Lactate. (R)-Lactate + Quinone <=> Pyruvate + Hydroquinone (R11591, EC 1.1.5.12). Catalysed by D-lactate dehydrogenase (quinone): C813_23680.
- (R)-Lactate <=> Pyruvate. (R)-Lactate + NAD+ <=> Pyruvate + NADH + H+ (R00704, EC 1.1.1.28). Catalysed by D-lactate dehydrogenase (quinone): C813_23680; D-lactate dehydrogenase: C813_24415.
- Phosphoenolpyruvate => Pyruvate. Nucleoside triphosphate + Pyruvate <=> NDP + Phosphoenolpyruvate (R02320, EC 2.7.1.40). Catalysed by pyruvate kinase: C813_01040, C813_04745.
- (S)-Malate <=> Fumarate. (S)-Malate <=> Fumarate + H2O (R01082, EC 4.2.1.2). Catalysed by fumarate hydratase D: C813_04930; fumarate hydratase, class I: C813_04465, C813_24275; fumarate hydratase, class II: C813_24630.
- Fumarate => Succinate. Quinone + Succinate <=> Hydroquinone + Fumarate (R02164, EC 1.3.5.1). Catalysed by succinate dehydrogenase flavoprotein subunit: C813_13025; succinate dehydrogenase iron-sulfur subunit: C813_13030; succinate dehydrogenase subunit C: C813_13035.
- (S)-Malate <=> Oxaloacetate. (S)-Malate + FAD <=> Oxaloacetate + FADH2 (R01257, EC 1.1.5.4). Catalysed by malate dehydrogenase (quinone): C813_23370, C813_24285.
- (S)-Lactate => Pyruvate. (S)-Lactate + 2 Ferricytochrome c <=> Pyruvate + 2 Ferrocytochrome c + 2 H+ (R00196, EC 1.1.2.3). Catalysed by L-lactate dehydrogenase (cytochrome): lldD (C813_25770).
- (S)-Lactate <=> Pyruvate. (S)-Lactate + NAD+ <=> Pyruvate + NADH + H+ (R00703, EC 1.1.1.27). Catalysed by L-lactate dehydrogenase: C813_04010.
- Ethanol <=> Acetaldehyde. Ethanol + NADP+ <=> Acetaldehyde + NADPH + H+ (R00746, EC 1.1.1.2). Catalysed by alcohol/geraniol dehydrogenase (NADP+): C813_12385.
- Acetaldehyde <=> Acetyl-CoA. Acetaldehyde + CoA + NAD+ <=> Acetyl-CoA + NADH + H+ (R00228, EC 1.2.1.10). Catalysed by acetaldehyde dehydrogenase / alcohol dehydrogenase: C813_02295.
- Acetaldehyde <=> Acetate. Acetaldehyde + NAD+ + H2O <=> Acetate + NADH + H+ (R00710, EC 1.2.1.3). Catalysed by aldehyde dehydrogenase (NAD+): C813_03930.
- Acetaldehyde <=> Acetate. Acetaldehyde + NADP+ + H2O <=> Acetate + NADPH + H+ (R00711, EC 1.2.1.-). Catalysed by aldehyde dehydrogenase: C813_24295.
- Ethanol <=> Acetaldehyde. Ethanol + NAD+ <=> Acetaldehyde + NADH + H+ (R00754, EC 1.1.1.1). Catalysed by alcohol dehydrogenase: C813_15035; S-(hydroxymethyl)glutathione dehydrogenase / alcohol dehydrogenase: C813_02900; acetaldehyde dehydrogenase / alcohol dehydrogenase: C813_02295; alcohol dehydrogenase, propanol-preferring: C813_01690, C813_03430.
- (R)-S-Lactoylglutathione => (R)-Lactate. (R)-S-Lactoylglutathione + H2O <=> Glutathione + (R)-Lactate (R01736, EC 3.1.2.6). Catalysed by hydroxyacylglutathione hydrolase: C813_06740, C813_10710.
- (R)-Lactaldehyde <=> Methylglyoxal. (R)-Lactaldehyde + NAD+ <=> Methylglyoxal + NADH + H+ (R02527, EC 1.1.1.79). Catalysed by glyoxylate/hydroxypyruvate reductase: C813_05900.
- Methylglyoxal => Pyruvate. Methylglyoxal + NAD+ + H2O <=> Pyruvate + NADH + H+ (R00203, EC 1.2.1.22). Catalysed by lactaldehyde dehydrogenase / glycolaldehyde dehydrogenase: C813_24430.
- (S)-Lactaldehyde => (S)-Lactate. (S)-Lactaldehyde + NAD+ + H2O <=> (S)-Lactate + NADH + H+ (R01446, EC 1.2.1.22). Catalysed by lactaldehyde dehydrogenase / glycolaldehyde dehydrogenase: C813_24430.
- (R)-S-Lactoylglutathione <=> Methylglyoxal. (R)-S-Lactoylglutathione <=> Glutathione + Methylglyoxal (R02530, EC 4.4.1.5). Catalysed by lactoylglutathione lyase: C813_04650, C813_22650.

Other genes on the map:
- C813_16380: bifunctional glyoxylate/hydroxypyruvate reductase [K00090; EC 1.1.1.79, 1.1.1.81, 1.1.1.215]
- C813_01340: isomerase/hydrolase [K29029; EC 5.3.2.2]
- [EC:4.2.1.2]

Compounds on the reference map, across all species:
Pyruvate; Acetyl-CoA; Acetate; Oxaloacetate; Succinate; Formate; Thiamin diphosphate; Phosphoenolpyruvate; Malonyl-CoA; Acetaldehyde; Fumarate; (S)-Malate; (S)-Lactate; Acetyl phosphate; (R)-Lactate; Acetoacetyl-CoA; (S)-Lactaldehyde; Ethanol; Methylglyoxal; (R)-Lactaldehyde; (R)-2-Hydroxybutane-1,2,4-tricarboxylate; (R)-2-Ethylmalate; alpha-Isopropylmalate; Acetylenedicarboxylate; (R)-S-Lactoylglutathione; 2-Hydroxyethylenedicarboxylate; 2-(alpha-Hydroxyethyl)thiamine diphosphate; Acetyl adenylate; 2-Propylmalate; Enzyme N6-(lipoyl)lysine; Enzyme N6-(dihydrolipoyl)lysine; [Dihydrolipoyllysine-residue acetyltransferase] S-acetyldihydrolipoyllysine

This pathway is Pyruvate metabolism - Kosakonia sacchari.
KEGG pathway ksa00620
Class: Metabolism > Carbohydrate metabolism

Modules complete in this genome:
- Phosphate acetyltransferase-acetate kinase pathway, acetyl-CoA => acetate (M00579)
- CAM (Crassulacean acid metabolism), dark (M00168)
- Pyruvate oxidation, pyruvate => acetyl-CoA (M00307)

Related pathways:
- Glycolysis / Gluconeogenesis; Citrate cycle (TCA cycle); Fatty acid biosynthesis; Alanine, aspartate and glutamate metabolism; Glycine, serine and threonine metabolism; Valine, leucine and isoleucine biosynthesis; Lysine biosynthesis; Glyoxylate and dicarboxylate metabolism; Propanoate metabolism; Butanoate metabolism; Nicotinate and nicotinamide metabolism
